One subsystem of AGORA2 Brevibacillus brevis FJAT 0809 GLX, a genome-scale metabolic model of Brevibacillus brevis FJAT 0809 GLX, version 2.01: 17 reactions and 24 genes.

1. 1-pyrroline-5-carboxylate dehydrogenase, EC 1.5.1.12
   1-Pyrroline-5-carboxylate + 2 H2O + NAD+ → L-glutamate + H+ + NADH  (cytosol)
   Genes: MYS_RS0114725

2. 4-aminobutyrate transaminase, EC 2.6.1.19
   4-Aminobutanoate + 2-Oxoglutarate ⇌ L-glutamate + Succinic semialdehyde  (cytosol)
   Genes: MYS_RS0104740

3. L-Alanine Transaminase, EC 2.6.1.2
   2-Oxoglutarate + L-alanine ⇌ L-glutamate + Pyruvate  (cytosol)

4. ATP:L-glutamate 1-phosphotransferase
   ATP + L-glutamate + H+ ⇌ ADP + L-Glutamyl 1-phosphate  (cytosol)
   Genes: WP_016740367.1 or MYS_RS0109890

5. Glutamine Synthetase, EC 6.3.1.2
   ATP + L-glutamate + Ammonium → ADP + L-glutamine + H+ + phosphate  (cytosol)
   Genes: 1129895.3.4857_18.peg or 1129895.3.5463_18.peg

6. L-Glutamine:D-glutamyl-peptide 5-glutamyltransferase
   D-Glutamyl-peptide + L-glutamine ⇌ 5-L-Glutamyl-D-glutamyl-peptide + Ammonium  (cytosol)
   Genes: MYS_RS0111405 or WP_016740647.1

7. glutaminase, EC 1.4.1.13, 1.4.7.1, 3.5.1.2, 3.5.1.38, 4.3.3.6, 6.3.4.2, 6.3.5.2, 6.3.5.4, 6.3.5.5
   L-glutamine + H2O → L-glutamate + Ammonium  (cytosol)
   Genes: 1129895.3.1301.peg or 1129895.3.2133.peg

8. Glutamate Decarboxylase, EC 4.1.1.15
   L-glutamate + H+ → 4-Aminobutanoate + CO2  (cytosol)
   Genes: WP_016740676.1 or MYS_RS0111570 or WP_026134151.1 or MYS_RS0118285

9. glutamate dehydrogenase (NAD), EC 1.4.1.4
   L-glutamate + H2O + NAD+ → 2-Oxoglutarate + H+ + NADH + Ammonium  (cytosol)
   Genes: 1129895.3.2239.peg

10. D-alanine transaminase, EC 2.6.1.21
   2-Oxoglutarate + D-alanine ⇌ D-Glutamate + Pyruvate  (cytosol)
   Genes: MYS_RS0106855 or WP_016739883.1

11. D-Glutamate hydro-lyase (cyclizing)
   D-Glutamate ⇌ 5-Oxo-D-proline + H2O  (cytosol)
   Genes: WP_016739615.1 or WP_016739206.1 or MYS_RS0103005

12. D-Glutamate(D-aspartate):oxygen oxidoreductase (deaminating)
   D-Glutamate + H2O + O2 → 2-Oxoglutarate + Hydrogen peroxide + Ammonium  (cytosol)
   Genes: WP_016741396.1

13. glutamate dehydrogenase (NADP), EC 1.4.1.4
   L-glutamate + H2O + NADP+ ⇌ 2-Oxoglutarate + H+ + NADPH + Ammonium  (cytosol)
   Genes: 1129895.3.2239.peg

14. L-Glutamate:NADP+ oxidoreductase (transaminating), EC 1.4.1.13
   2 L-glutamate + NADP+ ⇌ 2-Oxoglutarate + L-glutamine + H+ + NADPH  (cytosol)
   Genes: MYS_RS0110770 and unknown gene

15. glutamate synthase (NADH2), EC 1.4.1.13
   2-Oxoglutarate + L-glutamine + H+ + NADH → 2 L-glutamate + NAD+  (cytosol)
   Genes: 1129895.3.2119_1.peg

16. glutamate racemase, EC 5.1.1.3
   D-Glutamate ⇌ L-glutamate  (cytosol)
   Genes: 1129895.3.513.peg

17. 1-pyrroline-5-carboxylate dehydrogenase, EC 1.5.1.12
   L-Glutamate 5-semialdehyde + H2O + NAD+ → L-glutamate + 2 H+ + NADH  (cytosol)
   Genes: MYS_RS0114725

Genes: MYS_RS0104740, MYS_RS0106855, WP_016739883.1, WP_016740367.1, MYS_RS0109890, 1129895.3.4857_18.peg, 1129895.3.5463_18.peg, WP_016740676.1, MYS_RS0111570, WP_026134151.1, MYS_RS0118285, 1129895.3.2239.peg, MYS_RS0111405, WP_016740647.1, WP_016739615.1, WP_016739206.1, MYS_RS0103005, 1129895.3.1301.peg, 1129895.3.2133.peg, WP_016741396.1, MYS_RS0110770, 1129895.3.513.peg, 1129895.3.2119_1.peg, MYS_RS0114725

Subsystem: Glutamate metabolism